# Pinene, camphor and geraniol degradation - Mycolicibacterium tokaiense
KEGG pathway mty00907
Organism: Mycolicibacterium tokaiense (Prokaryotes > Bacteria > Actinomycetota > Mycolicibacterium)
Genes are placed on KEGG's reference pathway by orthology. The organism may not use every step.
Class: Metabolism > Metabolism of terpenoids and polyketides

Reactions
Geraniol => Geranial. Geraniol + NADP+ <=> Geranial + NADPH + H+ (R03581, EC 1.1.1.183). Catalysed by alcohol/geraniol dehydrogenase (NADP+): yjgB (MTOK_07050).
3-Hydroxy-3-(4-methylpent-3-en-1-yl)glutaryl-CoA => 7-Methyl-3-oxo-6-octenoyl-CoA. 3-Hydroxy-3-(4-methylpent-3-en-1-yl)glutaryl-CoA <=> 7-Methyl-3-oxo-6-octenoyl-CoA + Acetate (R08090, EC 4.1.3.4). Catalysed by hydroxymethylglutaryl-CoA lyase: hmgL_1 (MTOK_01820), hmgL_2 (MTOK_09470), MTOK_37440.
7-Methyl-3-oxo-6-octenoyl-CoA => 5-Methylhex-4-enoyl-CoA. 7-Methyl-3-oxo-6-octenoyl-CoA + CoA <=> 5-Methylhex-4-enoyl-CoA + Acetyl-CoA (R08091, EC 2.3.1.16). Catalysed by acetyl-CoA acyltransferase: MTOK_04090, ltp1 (MTOK_05670), fadA6 (MTOK_22170), fadA5 (MTOK_22330), atoB (MTOK_25360), MTOK_43330.
(2E)-5-Methylhexa-2,4-dienoyl-CoA => 3-Hydroxy-5-methylhex-4-enoyl-CoA. (2E)-5-Methylhexa-2,4-dienoyl-CoA + H2O <=> 3-Hydroxy-5-methylhex-4-enoyl-CoA (R08093, EC 4.2.1.17). Catalysed by enoyl-CoA hydratase: echA8 (MTOK_05510), echA17 (MTOK_38900), MTOK_44580, echA14 (MTOK_60920); 3-hydroxyacyl-CoA dehydrogenase / enoyl-CoA hydratase / 3-hydroxybutyryl-CoA epimerase: MTOK_25670.
3-Hydroxy-5-methylhex-4-enoyl-CoA => 5-Methyl-3-oxo-4-hexenoyl-CoA. 3-Hydroxy-5-methylhex-4-enoyl-CoA + NAD+ <=> 5-Methyl-3-oxo-4-hexenoyl-CoA + NADH + H+ (R08094, EC 1.1.1.35). Catalysed by 3-hydroxyacyl-CoA dehydrogenase / enoyl-CoA hydratase / 3-hydroxybutyryl-CoA epimerase: MTOK_25670.
5-Methyl-3-oxo-4-hexenoyl-CoA => 3-Methylcrotonyl-CoA. 5-Methyl-3-oxo-4-hexenoyl-CoA + CoA <=> 3-Methylcrotonyl-CoA + Acetyl-CoA (R08095, EC 2.3.1.16). Catalysed by acetyl-CoA acyltransferase: MTOK_04090, ltp1, fadA6, fadA5, atoB, MTOK_43330.
cis-2-Methyl-5-isopropylhexa-2,5-dienoyl-CoA => 3-Hydroxy-2,6-dimethyl-5-methylene-heptanoyl-CoA. cis-2-Methyl-5-isopropylhexa-2,5-dienoyl-CoA + H2O <=> 3-Hydroxy-2,6-dimethyl-5-methylene-heptanoyl-CoA (R06411, EC 4.2.1.17). Catalysed by enoyl-CoA hydratase: echA8, echA17, MTOK_44580, echA14; 3-hydroxyacyl-CoA dehydrogenase / enoyl-CoA hydratase / 3-hydroxybutyryl-CoA epimerase: MTOK_25670.
trans-2-Methyl-5-isopropylhexa-2,5-dienoyl-CoA => 3-Hydroxy-2,6-dimethyl-5-methylene-heptanoyl-CoA. trans-2-Methyl-5-isopropylhexa-2,5-dienoyl-CoA + H2O <=> 3-Hydroxy-2,6-dimethyl-5-methylene-heptanoyl-CoA (R06412, EC 4.2.1.17). Catalysed by enoyl-CoA hydratase: echA8, echA17, MTOK_44580, echA14; 3-hydroxyacyl-CoA dehydrogenase / enoyl-CoA hydratase / 3-hydroxybutyryl-CoA epimerase: MTOK_25670.
Nerol => cis-Citral. Nerol + NADP+ <=> cis-Citral + NADPH + H+ (R08083, EC 1.1.1.183). Catalysed by alcohol/geraniol dehydrogenase (NADP+): yjgB.
